# Tyrosine metabolism - Sphingomonas sinipercae
KEGG pathway ssin00350
Organism: Sphingomonas sinipercae (Prokaryotes > Bacteria > Alphaproteobacteria > Sphingomonas)
Genes are placed on KEGG's reference pathway by orthology. The organism may not use every step.
Class: Metabolism > Amino acid metabolism

## Tyrosine degradation, tyrosine => homogentisate (module M00044, complete in this genome)
Step 1: L-Tyrosine <=> 3-(4-Hydroxyphenyl)pyruvate. L-Tyrosine + 2-Oxoglutarate <=> 3-(4-Hydroxyphenyl)pyruvate + L-Glutamate (R00734, EC 2.6.1.57). Catalysed by aromatic-amino-acid transaminase: G7078_08085.
Step 2: 3-(4-Hydroxyphenyl)pyruvate => Homogentisate. 3-(4-Hydroxyphenyl)pyruvate + Oxygen <=> Homogentisate + CO2 (R02521, EC 1.13.11.27). Catalysed by 4-hydroxyphenylpyruvate dioxygenase: hppD (G7078_00260).
Step 3: Homogentisate => 4-Maleylacetoacetate. Homogentisate + Oxygen <=> 4-Maleylacetoacetate (R02519, EC 1.13.11.5). Catalysed by homogentisate 1,2-dioxygenase: G7078_02585.
Step 4: 4-Maleylacetoacetate <=> 4-Fumarylacetoacetate (R03181, EC 5.2.1.2). Catalysed by maleylacetoacetate isomerase: maiA (G7078_02395).
Step 5: 4-Fumarylacetoacetate => Acetoacetate + Fumarate. Acetoacetate + Fumarate <=> 4-Fumarylacetoacetate + H2O (R01364, EC 3.7.1.2). Catalysed by fumarylacetoacetase: fahA (G7078_02580).

## Further reactions
  Succinate semialdehyde => Succinate. Succinate semialdehyde + NAD+ + H2O <=> Succinate + NADH + H+ (R00713, EC 1.2.1.16). Catalysed by succinate-semialdehyde dehydrogenase / glutarate-semialdehyde dehydrogenase: G7078_05320.
  Succinate semialdehyde => Succinate. Succinate semialdehyde + NADP+ + H2O <=> Succinate + NADPH + H+ (R00714, EC 1.2.1.16, 1.2.1.79). Catalysed by succinate-semialdehyde dehydrogenase / glutarate-semialdehyde dehydrogenase: G7078_05320.
  3,4-Dihydroxyphenylethyleneglycol <=> 3,4-Dihydroxymandelaldehyde. 3,4-Dihydroxyphenylethyleneglycol + NAD+ <=> 3,4-Dihydroxymandelaldehyde + NADH + H+ (R04880, EC 1.1.1.1). Catalysed by S-(hydroxymethyl)glutathione dehydrogenase / alcohol dehydrogenase: G7078_07220.

## Compounds on the reference map, across all species
Pyruvate; Succinate; L-Tyrosine; Fumarate; Phenol; Acetoacetate; Succinate semialdehyde; 3,4-Dihydroxy-L-phenylalanine; Tyramine; Hydroquinone; Homogentisate; L-Noradrenaline; 2,5-Dihydroxybenzoate; 4-Hydroxyphenylacetate; L-Adrenaline; 4-Coumarate; Dopaquinone; 4-Maleylacetoacetate; 3,5-Diiodo-L-tyrosine; 4-Fumarylacetoacetate; 3,4-Dihydroxyphenylacetate; 3-(4-Hydroxyphenyl)pyruvate; Maleic acid; L-Dopachrome; Thyroxine; Rosmarinate; Maleylpyruvate; N-Methyltyramine; Triiodothyronine; 3-Fumarylpyruvate; 3-Iodo-L-tyrosine; 2-Oxohept-3-enedioate; 4-Chlorophenylacetate; Dopamine; 4-Hydroxyphenylacetaldehyde; (R)-3-(4-Hydroxyphenyl)lactate; 3,4-Dihydroxyphenylacetaldehyde; 3-(3,4-Dihydroxyphenyl)pyruvate; 5-Carboxy-2-oxohept-3-enedioate; 5,6-Dihydroxyindole-2-carboxylate; 5-Carboxymethyl-2-hydroxymuconate; 3-Amino-3-(4-hydroxyphenyl)propanoate; 2-Hydroxy-5-carboxymethylmuconate semialdehyde; 4-(L-Alanin-3-yl)-2-hydroxy-cis,cis-muconate 6-semialdehyde; 5-(L-Alanin-3-yl)-2-hydroxy-cis,cis-muconate 6-semialdehyde; 4-Hydroxyphenylacetyl-CoA; 2-Hydroxy-3-(4-hydroxyphenyl)propenoate; 3,4-Dihydroxyphenylethyleneglycol; 3,4-Dihydroxymandelaldehyde; 5,6-Dihydroxyindole; Indole-5,6-quinone; 3,4-Dihydroxymandelate; 3-Methoxy-4-hydroxyphenylacetaldehyde; Homovanillate; 3-Methoxy-4-hydroxyphenylglycolaldehyde; 3-Methoxy-4-hydroxymandelate; Gentisate aldehyde; 3-Methoxytyramine; L-Metanephrine; L-Normetanephrine; 3-Hydroxyphenylacetate; 3-Methoxy-4-hydroxyphenylethyleneglycol; 4-Hydroxyphenylacetylglutamic acid; p-Hydroxyphenylacetylglycine; 2-Hydroxyhepta-2,4-dienedioate; 2-Carboxy-2,3-dihydro-5,6-dihydroxyindole; 4-Hydroxyphenylethanol; Salidroside; Stizolobate; Stizolobinate; Hordenine; 2,4-Dihydroxyhept-2-enedioate; 3,4-Dihydroxyphenylpropanoate; Cysteinyldopa; Phaeomelanin; Eumelanin; 5,6-Indolequinone-2-carboxylic acid; (R)-3-(3,4-Dihydroxyphenyl)lactate

## Modules complete in this genome
  Tyrosine degradation, tyrosine => homogentisate (M00044)

## Related pathways
  Citrate cycle (TCA cycle); Phenylalanine metabolism; Phenylalanine, tyrosine and tryptophan biosynthesis; Pyruvate metabolism; Butanoate metabolism
